Carbohydrate-active enzymes of one genome, by CAZy family (locus or protein name [GenBank protein]).
Glycoside Hydrolases (GH) in 10 proteins; GlycosylTransferases (GT) in 35 proteins; Carbohydrate Esterases (CE) in 3 proteins; Carbohydrate-Binding Modules (CBM) in 3 proteins

GH3
  AB3553_014960 (NagZ) [XHY86638.1]
GH23
  AB3553_012505 [XHY86185.1]
  AB3553_011015 [XHY85908.1]
GH23+CBM50+CBM50
  AB3553_012090 [XHY86107.1]
GH31
  AB3553_004505 [XHY87572.1]
GH73
  AB3553_014535 (FlgJ) [XHY86561.1]
GH102
  AB3553_011095 [XHY85924.1]
GH103
  AB3553_014900 (MltB) [XHY86628.1]
GH104
  AB3553_012375 [XHY86163.1]
GT1
  AB3553_005355 [XHY87715.1]
GT2
  AB3553_003865 [XHY87463.1]
  AB3553_015335 [XHY86708.1]
  AB3553_002925 [XHY87289.1]
  AB3553_012150 [XHY86119.1]
  AB3553_004015 [XHY87487.1]
  AB3553_006120 (PgaC) [XHY87856.1]
  AB3553_005475 [XHY87738.1]
GT4
  AB3553_005090 [XHY88174.1]
  AB3553_001815 [XHY87089.1]
  AB3553_007385 [XHY88103.1]
  AB3553_008010 [XHY85334.1]
  AB3553_015370 (SenB) [XHY86715.1]
  AB3553_002905 [XHY87286.1]
  AB3553_002935 [XHY87291.1]
  AB3553_005110 (fragment) [XHY88175.1]
  AB3553_004010 [XHY87486.1]
  AB3553_005100 [XHY87675.1]
  AB3553_008025 [XHY85337.1]
  AB3553_008040 [XHY85340.1]
  AB3553_002920 [XHY87288.1]
GT9
  AB3553_002890 (fragment) [XHY87283.1]
  AB3553_010800 (WaaC) [XHY85867.1]
GT19
  AB3553_001475 (LpxB) [XHY87026.1]
GT25
  AB3553_007970 [XHY85327.1]
GT28
  AB3553_004575 (MurG) [XHY87585.1]
GT30
  AB3553_010805 [XHY85868.1]
GT51
  AB3553_011780 (MtgA) [XHY86047.1]
  AB3553_008920 [XHY85508.1]
GT104
  AB3553_003345 (EarP) [XHY87368.1]
GT119
  AB3553_004580 (FtsW) [XHY87586.1]
  AB3553_005600 (RodA) [XHY87763.1]
GT121
  AB3553_007975 [XHY88196.1]
GTnc
  AB3553_008050 [XHY85342.1]
  AB3553_008055 (fragment) [XHY85343.1]
CE4
  AB3553_002620 (PuuE) [XHY87234.1]
CE4+GH153
  AB3553_006115 (PgaB) [XHY87855.1]
CE11
  AB3553_004545 (LpxC) [XHY87580.1]
CBM50
  AB3553_001075 [XHY86949.1]
  AB3553_010610 [XHY85830.1]

This is Neopusillimonas maritima KCTC 62121.